Lipid metabolism > fatty acid biosynthesis > mitochondrial fatty acid synthase (mtFAS) system > ketoacyl-ACP synthase (mtKAS)
Lonicera japonica, MapMan bin assignment (PLAZA 5.0)

Identifier: 5.1.5.5
Parent bin: Lipid metabolism > fatty acid biosynthesis > mitochondrial fatty acid synthase (mtFAS) system

Genes assigned to this bin (1):
- Lj1A785G51
